Organism: Latilactobacillus sakei CBA3614, genome GCF_009676365.1 (Bacilli); 1 of 7 orthologous groups of one pathway present.

- DotG, Type IVB secretion/DNA transfer system protein DotG/IcmE, contains pentapeptide repeats (COG1357): GJ664_RS05485 (WP_229295511.1, 213 aa)
Not found in this genome: DotC (COG6034), DotD (COG6035), DotE (COG6036), DotF (COG6037), DotH (COG6038), DotN (COG6039)

Pathway or system: Type IVB secretion/DNA transfer system.
